Organism: Carica papaya
Source: MapMan bin assignment (PLAZA 5.0)

Genes assigned to this bin (3):
- Cpa.g.sc228.3
- Cpa.g.sc1.437
- Cpa.g.sc81.100

MapMan bin: Photosynthesis > calvin cycle > ribulose-1,5-bisphosphat carboxylase/oxygenase (RuBisCo) activity > RuBisCo regulation > ATP-dependent activase (RCA)
Identifier: 1.2.1.3.2
Parent bin: Photosynthesis > calvin cycle > ribulose-1,5-bisphosphat carboxylase/oxygenase (RuBisCo) activity > RuBisCo regulation
